# Penicillin and cephalosporin biosynthesis - Streptomyces flavusporus
KEGG pathway sflu00311
Organism: Streptomyces flavusporus (Prokaryotes > Bacteria > Actinomycetota > Streptomyces)
The steps and any description are KEGG's general ones. This genome's genes are matched to them by orthology.
Only part of this genome's gene assignments is listed here.
Class: Metabolism > Biosynthesis of other secondary metabolites

Reactions:
- Penicillin => 6-Aminopenicillanate. Penicillin + H2O <=> Carboxylate + 6-Aminopenicillanate (R02170, EC 3.5.1.11). Catalysed by penicillin G amidase: ACKTSN_24335.
- Penicillin => Penicilloic acid. Penicillin + H2O <=> Penicilloic acid (R06363, EC 3.5.2.6). Catalysed by beta-lactamase class A: ACKTSN_42760.
